TRNA-queuosine biosynthesis in Caproiciproducens galactitolivorans

Class: tRNA modification. Proteins placed by automatic annotation (unreviewed entries).

Member: tRNA-guanosine(34) preQ1 transglycosylase (EC 2.4.2.29). Genes: tgt (CAGA_14190, A0A4Z0Y980)
  7-aminomethyl-7-carbaguanine + guanosine(34) in tRNA = 7-aminomethyl-7-carbaguanosine(34) in tRNA + guanine [RHEA:24104]
Member: S-adenosylmethionine:tRNA ribosyltransferase-isomerase (EC 2.4.99.17). Genes: queA (CAGA_14180, A0A4Z0Y109)
  7-aminomethyl-7-carbaguanosine(34) in tRNA + S-adenosyl-L-methionine = epoxyqueuosine(34) in tRNA + adenine + L-methionine + 2 H(+) [RHEA:32155]
Member: epoxyqueuosine reductase (EC 1.17.99.6). Genes: queH (CAGA_10860, A0A4Z0YJH1)
  epoxyqueuosine(34) in tRNA + AH2 = queuosine(34) in tRNA + A + H2O [RHEA:32159]
